Pathway: Mitophagy - animal - Callithrix jacchus (white-tufted-ear marmoset)
KEGG pathway cjc04137
Organism: Callithrix jacchus (white-tufted-ear marmoset) (Eukaryotes > Animals > Mammals > Primates)
Genes are placed on KEGG's reference pathway by orthology. The organism may not use every step.
Class: Cellular Processes > Transport and catabolism

## Interactions and regulation (reference wiring, genes placed by orthology)
  AMFR/100401238 [AMFR] activates the complex of UBA52 group (UBA52, RPS27A, UBB, UBC, 100411827 [RP-L40e], 103788241 [RP-L40e], 103795515 [RP-L40e], 103796047 [RP-L40e], 103796361 [RP-L40e], 108592020 [RP-L40e], 118142913 [RP-L40e], 100385218 [RP-S27Ae], 100385444 [RP-S27Ae], 100386441 [RP-S27Ae], 100401133 [RP-S27Ae], 100401239 [RP-S27Ae], 100405901 [RP-S27Ae], 100411672 [RP-S27Ae], 108588089 [RP-S27Ae], 108588670 [RP-S27Ae], 108588938 [RP-S27Ae], 108591598 [RP-S27Ae], 118144144 [RP-S27Ae], 118145538 [RP-S27Ae], 118146375 [RP-S27Ae], 118149224 [RP-S27Ae], 118150936 [RP-S27Ae], 118153476 [RP-S27Ae], 118153894 [RP-S27Ae]) + MFN1 group (MFN1, MFN2, RHOT1, RHOT2, FKBP8, TOMM70) by ubiquitination.
  SMURF2/SMURF1 activates the complex of UBA52 group + MFN1 group by ubiquitination.
  TRAF2 activates the complex of UBA52 group + MFN1 group by ubiquitination.
  MARCHF5 activates the complex of UBA52 group + MFN1 group by ubiquitination.
  AMBRA1 activates PINK1 and HUWE1.
  PINK1 activates BCL2L1 by phosphorylation.
  BCL2L1 inhibits PGAM5.
  PGAM5 inhibits FUNDC1 by dephosphorylation.
  FUNDC1 binds GABARAPL2 group (GABARAPL2, GABARAPL1, GABARAP, MAP1LC3A, MAP1LC3C, MAP1LC3B, 100410093 [GABARAP], 100411187 [GABARAP]).
  HUWE1 activates the complex of UBA52 group + MFN1 group by ubiquitination.
  The complex of PINK1 + TOMM40L/TOMM40 + TOMM70 + TOMM20 + 100412918 [TOM7] activates SIAH1/118150617 [SIAH1], ARIH1 and BECN2/BECN1.
  The complex of PINK1 + TOMM40L/TOMM40 + TOMM70 + TOMM20 + 100412918 [TOM7] activates PRKN by phosphorylation.
  ARIH1 activates the complex of UBA52 group + MFN1 group by ubiquitination.
  SIAH1/118150617 [SIAH1] activates the complex of UBA52 group + MFN1 group by ubiquitination.
  PRKN activates the complex of UBA52 group + MFN1 group by ubiquitination.
  PRKN inhibits MFN2.
  MFN2 binds OPA1.
  MUL1 activates the complex of UBA52 group + MFN1 group by ubiquitination.
  TBK1 activates SQSTM1, CALCOCO2 and OPTN by phosphorylation.
  CALCOCO2 binds GABARAPL2 group.
  SQSTM1 binds GABARAPL2 group.
  OPTN binds GABARAPL2 group.
  USP8 activates PRKN.
  USP15 inhibits MFN1 group.
  MFN1 group binds TAX1BP1, SQSTM1, CALCOCO2, OPTN and NBR1.
  TAX1BP1 binds GABARAPL2 group.
  NBR1 binds GABARAPL2 group.
  USP30 inhibits MFN1 group.
  CSNK2A2 group (CSNK2A2, CSNK2A1, CSNK2B, 100895978 [CSNK2B]) inhibits FUNDC1 by phosphorylation.
  SRC inhibits FUNDC1 by phosphorylation.
  ULK1 activates FUNDC1, BNIP3 and BNIP3L by phosphorylation.
  BNIP3L binds GABARAPL2 group.
  BNIP3 binds GABARAPL2 group.
  EIF2AK3 phosphorylates EIF2S1.
  EIF2S1 activates ATF4.
  ATF4 induces expression of PRKN.
  HRAS group (HRAS, KRAS, NRAS, MRAS, RRAS, RRAS2, 108591807 [NRAS], 100386626 [RRAS2], 100400537 [RRAS2], 128931276 [RRAS2]) indirectly activates HIF1A.
  HIF1A induces expression of BNIP3 and BNIP3L.
  MAPK9/MAPK10/MAPK8 activates JUN by phosphorylation.
  E2F1 induces expression of BNIP3.
  RELA represses expression of BNIP3.
  BCL2L13 binds GABARAPL2 group.
  FKBP8 binds GABARAPL2 group.
  MUL1 binds GABARAPL2 group.
  SAMM50/100397596 [SAM50] binds GABARAPL2 group.
  PHB2 binds GABARAPL2 group.
  NLRX1 binds GABARAPL2 group.
  MTX3 group (MTX3, MTX1, MTX2, 100408232 [MTX]) binds GABARAPL2 group.
  FOXO3 activates CITED2/118145124 [CITED2].
  CITED2/118145124 [CITED2] represses expression of BNIP3L.
  SP1 induces expression of BNIP3L.
  TP53 induces expression of BNIP3L.
  RABGEF1 activates RAB5A group (RAB5A, RAB5B, RAB5C, 100894569 [RAB5A]).
  The complex of MON1A/MON1B + CCZ1 activates RAB7A/RAB7B.
  PRKN indirectly activates MITF, TFEB and TFE3.
  FIS1 activates TBC1D15/TBC1D17.
  TBC1D15/TBC1D17 activates RAB7A/RAB7B.

## Genes
  HRAS (100406017): GTPase HRas [K02833]
  100411827: ubiquitin-like [K02927]
  UBA52 (100413175): ubiquitin-60S ribosomal protein L40 [K02927]
  103788241: ubiquitin-60S ribosomal protein L40-like [K02927]
  103795515: uncharacterized protein LOC103795515 [K02927]
  103796047: ubiquitin-large subunit ribosomal protein L40e [K02927]
  103796361: ubiquitin-60S ribosomal protein L40-like [K02927]
  108592020: ubiquitin-60S ribosomal protein L40-like [K02927]
  118142913: ubiquitin-60S ribosomal protein L40-like [K02927]
  100385218: ubiquitin-like [K02977]
  100385444: ubiquitin-40S ribosomal protein S27a-like [K02977]
  100386441: ubiquitin-40S ribosomal protein S27a-like [K02977]
  RPS27A (100394663): ubiquitin-40S ribosomal protein S27a [K02977]
  100401133: ubiquitin-40S ribosomal protein S27a [K02977]
  100401239: ubiquitin-40S ribosomal protein S27a [K02977]
  100405901: ubiquitin-40S ribosomal protein S27a-like [K02977]
  100411672: ubiquitin-40S ribosomal protein S27a [K02977]
  108588089: ubiquitin-40S ribosomal protein S27a-like [K02977]
  108588670: ubiquitin-40S ribosomal protein S27a-like [K02977]
  108588938: ubiquitin-40S ribosomal protein S27a-like [K02977]
  108591598: ubiquitin-40S ribosomal protein S27a-like [K02977]
  118144144: ubiquitin-40S ribosomal protein S27a-like [K02977]
  118145538: ubiquitin-40S ribosomal protein S27a-like [K02977]
  118146375: ubiquitin-40S ribosomal protein S27a-like [K02977]
  118149224: ubiquitin-40S ribosomal protein S27a-like [K02977]
  118150936: ubiquitin-40S ribosomal protein S27a [K02977]
  118153476: ubiquitin-40S ribosomal protein S27a-like [K02977]
  118153894: ubiquitin-40S ribosomal protein S27a [K02977]
  CSNK2A2 (100388528): casein kinase II subunit alpha' isoform X1 [K03097; EC 2.7.11.1]
  CSNK2A1 (100414021): LOW QUALITY PROTEIN: casein kinase II subunit alpha [K03097; EC 2.7.11.1]
  CSNK2B (100401722): casein kinase II subunit beta isoform X1 [K03115]
  100895978: LOW QUALITY PROTEIN: casein kinase II subunit beta [K03115]
  TRAF2 (100404226): TNF receptor-associated factor 2 [K03173; EC 2.3.2.27]
  EIF2S1 (100399114): eukaryotic translation initiation factor 2 subunit 1 [K03237]
  ATF4 (100392193): cyclic AMP-dependent transcription factor ATF-4 [K04374]
  MAPK9 (100387686): mitogen-activated protein kinase 9 isoform X1 [K04440; EC 2.7.11.24]
  MAPK10 (100390109): mitogen-activated protein kinase 10 isoform X7 [K04440; EC 2.7.11.24]
  MAPK8 (100392721): mitogen-activated protein kinase 8 isoform X1 [K04440; EC 2.7.11.24]
  JUN (100400411): transcription factor Jun [K04448]
  TP53 (100415710): cellular tumor antigen p53 isoform X1 [K04451]
  SIAH1 (100397231): E3 ubiquitin-protein ligase SIAH1 isoform X1 [K04506; EC 2.3.2.27]
  118150617: E3 ubiquitin-protein ligase SIAH1A-like [K04506; EC 2.3.2.27]
  PRKN (100390242): E3 ubiquitin-protein ligase parkin isoform X3 [K04556; EC 2.3.2.31]
  BCL2L1 (100401978): bcl-2-like protein 1 [K04570]
  SMURF2 (100386392): E3 ubiquitin-protein ligase SMURF2 isoform X1 [K04678; EC 2.3.2.26]
  SMURF1 (100392632): E3 ubiquitin-protein ligase SMURF1 isoform X1 [K04678; EC 2.3.2.26]
  SP1 (100407824): transcription factor Sp1 isoform X3 [K04684]
  RELA (100388493): transcription factor p65 isoform X1 [K04735]
  TBK1 (100399701): serine/threonine-protein kinase TBK1 isoform X6 [K05410; EC 2.7.11.10]
  PINK1 (100412264): serine/threonine-protein kinase PINK1, mitochondrial isoform X1 [K05688; EC 2.7.11.1]
  SRC (100386165): proto-oncogene tyrosine-protein kinase Src isoform X1 [K05704; EC 2.7.10.2]
  MFN2 (100412019): mitofusin-2 [K06030; EC 3.6.5.-]
  100397596: outer membrane protein insertion porin family [K07277]
  SAMM50 (100407024): outer membrane protein insertion porin family [K07277]
  KRAS (118144179): GTPase KRas isoform X2 [K07827]
  NRAS (100414782): GTPase NRas isoform X2 [K07828]
  108591807: GTPase NRas-like [K07828]
  RRAS (100413772): ras-related protein R-Ras [K07829]
  100386626: Ras-related protein R-Ras2 [K07830]
  100400537: Ras-related protein R-Ras2 [K07830]
  RRAS2 (100401286): ras-related protein R-Ras2 isoform X2 [K07830]
  128931276: Ras-related protein R-Ras2 [K07830]
  MRAS (100390332): ras-related protein M-Ras isoform X2 [K07831]
  RHOT1 (100387473): mitochondrial Rho GTPase 1 [K07870; EC 3.6.5.-]
  RHOT2 (100395876): mitochondrial Rho GTPase 2 [K07871; EC 3.6.5.-]
  RAB5A (100389972): ras-related protein Rab-5A [K07887]
  100894569: ras-related protein Rab-5A-like [K07887]
  RAB5B (100408426): ras-related protein Rab-5B [K07888]
  RAB5C (100410452): ras-related protein Rab-5C [K07889]
  RAB7A (100398786): ras-related protein Rab-7a [K07897; EC 3.6.5.2]
  RAB7B (100406718): ras-related protein Rab-7b isoform X3 [K07898]
  HIF1A (100411678): hypoxia-inducible factor 1-alpha isoform X1 [K08268]
  BECN2 (100405335): beclin-2 [K08334]
  BECN1 (100413058): beclin-1 isoform X2 [K08334]
  GABARAPL2 (100393860): gamma-aminobutyric acid receptor-associated protein-like 2 [K08341]
  GABARAPL1 (100399942): gamma-aminobutyric acid receptor-associated protein-like 1 [K08341]
  GABARAP (100404267): gamma-aminobutyric acid receptor-associated protein [K08341]
  100410093: gamma-aminobutyric acid receptor-associated protein-like [K08341]
  100411187: gamma-aminobutyric acid receptor-associated protein-like [K08341]
  UBC (100389688): ubiquitin B/C [K08770]
  UBB (100413671): polyubiquitin-B [K08770]
  EIF2AK3 (100394186): eukaryotic translation initiation factor 2-alpha kinase 3 isoform X1 [K08860; EC 2.7.11.1]
  TFE3 (100415467): transcription factor E3 [K09105]
  FOXO3 (100406446): LOW QUALITY PROTEIN: forkhead box protein O3 [K09408]
  MITF (100393363): microphthalmia-associated transcription factor isoform X3 [K09455]
  FKBP8 (100412463): peptidyl-prolyl cis-trans isomerase FKBP8 isoform X1 [K09574; EC 5.2.1.8]
  MAP1LC3A (100399550): microtubule-associated proteins 1A/1B light chain 3A isoform X1 [K10435]
  MAP1LC3C (100400974): LOW QUALITY PROTEIN: microtubule-associated proteins 1A/1B light chain 3C [K10435]
  MAP1LC3B (100410303): microtubule-associated proteins 1A/1B light chain 3B [K10435]
  HUWE1 (100405596): E3 ubiquitin-protein ligase HUWE1 isoform X1 [K10592; EC 2.3.2.26]
  AMFR (100392285): E3 ubiquitin-protein ligase AMFR isoform X1 [K10636; EC 2.3.2.36]
  100401238: LOW QUALITY PROTEIN: E3 ubiquitin-protein ligase AMFR-like [K10636; EC 2.3.2.36]
  MARCHF5 (100415278): E3 ubiquitin-protein ligase MARCHF5 [K10660; EC 2.3.2.27]
  TOMM40L (100385187): mitochondrial import receptor subunit TOM40B isoform X1 [K11518]
  TOMM40 (100401233): mitochondrial import receptor subunit TOM40 homolog [K11518]
  USP8 (100408559): ubiquitin carboxyl-terminal hydrolase 8 isoform X1 [K11839; EC 3.4.19.12]
  USP30 (100392458): ubiquitin carboxyl-terminal hydrolase 30 isoform X1 [K11851; EC 3.4.19.12]
  ARIH1 (100395354): E3 ubiquitin-protein ligase ARIH1 [K11968; EC 2.3.2.31]
  NLRX1 (100407954): NLR family member X1 isoform X2 [K12653]
  VCP (100403131): transitional endoplasmic reticulum ATPase isoform X1 [K13525]
  SQSTM1 (100385650): sequestosome-1 isoform X1 [K14381]
  BNIP3 (100415154): BCL2/adenovirus E1B 19 kDa protein-interacting protein 3 [K15464]
  BNIP3L (100406869): BCL2/adenovirus E1B 19 kDa protein-interacting protein 3-like isoform X1 [K15465]
  BCL2L13 (100403138): Bcl-2-like protein 13 [K15485]
  TFEB (100404378): transcription factor EB isoform X1 [K15590]
  PGAM5 (100410846): serine\/threonine-protein phosphatase PGAM5, mitochondrial isoform X1 [K15637; EC 3.1.3.16]
  MUL1 (100396919): mitochondrial ubiquitin ligase activator of NFKB 1 [K15688; EC 2.3.2.27]
  OPA1 (100397697): dynamin-like 120 kDa protein, mitochondrial isoform X1 [K17079; EC 3.6.5.5]
  PHB2 (100410593): prohibitin 2 [K17081]
  E2F1 (100414261): transcription factor E2F1 [K17454]
  TOMM70 (100386003): mitochondrial import receptor subunit TOM70 [K17768]
  TOMM20 (100394574): mitochondrial import receptor subunit TOM20 [K17770]
  100412918: mitochondrial import receptor subunit TOM7 homolog [K17771]
  MTX3 (100391899): metaxin [K17776]
  MTX1 (100397722): metaxin [K17776]
  MTX2 (100401009): metaxin [K17776]
  100408232: metaxin [K17776]
  ATG9A (100399081): autophagy-related protein 9A isoform X1 [K17907]
  ATG9B (100413577): autophagy-related protein 9B isoform X1 [K17907]
  FIS1 (100414344): mitochondrial fission 1 protein [K17969]
  AMBRA1 (100385379): activating molecule in BECN1-regulated autophagy protein 1 isoform X1 [K17985]
  FUNDC1 (100405355): FUN14 domain-containing protein 1 isoform X2 [K17986]
  NBR1 (100393407): next to BRCA1 gene 1 protein isoform X1 [K17987]
  TBC1D17 (100386284): TBC1 domain family member 17 isoform X1 [K19945]
  OPTN (100398129): optineurin isoform X3 [K19946]
  RABGEF1 (100385888): LOW QUALITY PROTEIN: rab5 GDP/GTP exchange factor [K20131]
  TBC1D15 (100402257): TBC1 domain family member 15 isoform X2 [K20168]
  MON1A (100401567): vacuolar fusion protein MON1 homolog A isoform X1 [K20195]
  MON1B (100411752): vacuolar fusion protein MON1 homolog B [K20195]
  USP15 (100412030): ubiquitin carboxyl-terminal hydrolase 15 isoform X1 [K21343; EC 3.4.19.12]
  TAX1BP1 (100393439): tax1-binding protein 1 isoform X1 [K21347]
  CALCOCO2 (100397504): calcium-binding and coiled-coil domain-containing protein 2 isoform X5 [K21348]
  MFN1 (100394906): mitofusin-1 isoform X1 [K21356; EC 3.6.5.-]
  ULK1 (100403342): serine/threonine-protein kinase ULK1 isoform X1 [K21357; EC 2.7.11.1]
  CITED2 (103792648): Cbp/p300-interacting transactivator 2 [K21361]
  118145124: Cbp/p300-interacting transactivator 2 [K21361]
  CCZ1 (100395896): vacuolar fusion protein CCZ1 homolog [K27045]
